Transport in unclassified Clostridiales 2 (metagenomic species pangenome msp_1175)
Subsystem of Gut microbiome atlas model msp_1175, a genome-scale metabolic model of unclassified Clostridiales 2 (metagenomic species pangenome msp_1175). It holds 138 reactions.
The model file names no subsystems; reactions are grouped by the subsystem or pathway that their identifiers have in BiGG, VMH, KEGG or MetaCyc, so a group may be only a fragment of its pathway.

1. t_Cl
   Cl- [boundary] <=> Cl- [cytosol]

2. t_Sulfate
   Sulfate [boundary] <=> Sulfate [cytosol]

3. t_Cu2+
   Cu2+ [boundary] <=> Cu2+ [cytosol]

4. t_Mg
   Mg [boundary] <=> Mg [cytosol]

5. t_Ca2+
   Ca2+ [boundary] <=> Ca2+ [cytosol]

6. t_NH3
   NH3 [boundary] <=> NH3 [cytosol]

7. t_H2O
   H2O [boundary] <=> H2O [cytosol]

8. t_Biomass
   Biomass [boundary] <=> Biomass [cytosol]

9. t_Butyrate
   Butyrate [boundary] <=> Butyrate [cytosol]

10. t_D-Lactate
   D-Lactate [boundary] <=> D-Lactate [cytosol]

11. t_Ethanol
   Ethanol [boundary] <=> Ethanol [cytosol]

12. t_Formate
   Formate [boundary] <=> Formate [cytosol]

13. t_L-Lactate
   L-Lactate [boundary] <=> L-Lactate [cytosol]

14. t_Nitrite
   Nitrite [boundary] <=> Nitrite [cytosol]

15. t_Phosphate
   Phosphate [boundary] <=> Phosphate [cytosol]

16. t_Propionate
   Propionate [boundary] <=> Propionate [cytosol]

17. t_O2
   O2 [boundary] <=> O2 [cytosol]

18. t_D-Glucose
   D-Glucose [boundary] <=> D-Glucose [cytosol]

19. t_CO2
   CO2 [boundary] <=> CO2 [cytosol]

20. t_Acetate
   Acetate [boundary] <=> Acetate [cytosol]

21. t_Succinate
   Succinate [boundary] <=> Succinate [cytosol]

22. t_H2S
   H2S [boundary] <=> H2S [cytosol]

23. t_Fe2
   Fe2+ [boundary] <=> Fe2+ [cytosol]

24. t_fe3
   fe3 [boundary] <=> fe3 [cytosol]

25. t_Acetaldehyde
   Acetaldehyde [boundary] <=> Acetaldehyde [cytosol]

26. t_Adenosine
   Adenosine [boundary] <=> Adenosine [cytosol]

27. t_AMP
   AMP [boundary] <=> AMP [cytosol]

28. t_Amylotriose
   Amylotriose [boundary] <=> Amylotriose [cytosol]

29. t_Choline
   Choline [boundary] <=> Choline [cytosol]

30. t_Cytidine
   Cytidine [boundary] <=> Cytidine [cytosol]

31. t_Cytosine
   Cytosine [boundary] <=> Cytosine [cytosol]

32. t_DAlanine
   D-Alanine [boundary] <=> D-Alanine [cytosol]

33. t_Deoxyadenosine
   Deoxyadenosine [boundary] <=> Deoxyadenosine [cytosol]

34. t_Deoxycytidine
   Deoxycytidine [boundary] <=> Deoxycytidine [cytosol]

35. t_Deoxyguanosine
   Deoxyguanosine [boundary] <=> Deoxyguanosine [cytosol]

36. t_Deoxyinosine
   Deoxyinosine [boundary] <=> Deoxyinosine [cytosol]

37. t_Deoxyuridine
   Deoxyuridine [boundary] <=> Deoxyuridine [cytosol]

38. t_DRibose
   D-Ribose [boundary] <=> D-Ribose [cytosol]

39. t_Glycerol
   Glycerol [boundary] <=> Glycerol [cytosol]

40. t_GSH
   GSH [boundary] <=> GSH [cytosol]

41. t_Guanine
   Guanine [boundary] <=> Guanine [cytosol]

42. t_H2S2O3
   H2S2O3 [boundary] <=> H2S2O3 [cytosol]

43. t_Heme
   Heme [boundary] <=> Heme [cytosol]

44. t_Homocysteine
   Homocysteine [boundary] <=> Homocysteine [cytosol]

45. t_HYXN
   HYXN [boundary] <=> HYXN [cytosol]

46. t_Inosine
   Inosine [boundary] <=> Inosine [cytosol]

47. t_LACT
   LACT [boundary] <=> LACT [cytosol]

48. t_LAlanine
   L-Alanine [boundary] <=> L-Alanine [cytosol]

49. t_LArginine
   L-Arginine [boundary] <=> L-Arginine [cytosol]

50. t_LAsparagine
   L-Asparagine [boundary] <=> L-Asparagine [cytosol]

51. t_LAspartate
   L-Aspartate [boundary] <=> L-Aspartate [cytosol]

52. t_LCysteine
   L-Cysteine [boundary] <=> L-Cysteine [cytosol]

53. t_LGlutamate
   L-Glutamate [boundary] <=> L-Glutamate [cytosol]

54. t_LGlutamine
   L-Glutamine [boundary] <=> L-Glutamine [cytosol]

55. t_LHistidine
   L-Histidine [boundary] <=> L-Histidine [cytosol]

56. t_LInositol
   L-Inositol [boundary] <=> L-Inositol [cytosol]

57. t_LIsoleucine
   L-Isoleucine [boundary] <=> L-Isoleucine [cytosol]

58. t_LLeucine
   L-Leucine [boundary] <=> L-Leucine [cytosol]

59. t_LLysine
   L-Lysine [boundary] <=> L-Lysine [cytosol]

60. t_LMethionine
   L-Methionine [boundary] <=> L-Methionine [cytosol]

61. t_LPhenylalanine
   L-Phenylalanine [boundary] <=> L-Phenylalanine [cytosol]

62. t_LThreonine
   L-Threonine [boundary] <=> L-Threonine [cytosol]

63. t_LTryptophan
   L-Tryptophan [boundary] <=> L-Tryptophan [cytosol]

64. t_LTyrosine
   L-Tyrosine [boundary] <=> L-Tyrosine [cytosol]

65. t_LValine
   L-Valine [boundary] <=> L-Valine [cytosol]

66. t_Maltose
   Maltose [boundary] <=> Maltose [cytosol]

67. t_Niacin
   Niacin [boundary] <=> Niacin [cytosol]

68. t_Ornithine
   Ornithine [boundary] <=> Ornithine [cytosol]

69. t_PPi
   PPi [boundary] <=> PPi [cytosol]

70. t_Pyridoxol
   Pyridoxol [boundary] <=> Pyridoxol [cytosol]

71. t_XAN
   XAN [boundary] <=> XAN [cytosol]

72. t_(R)3Hydroxybutanoate
   (R)-3-Hydroxybutanoate [boundary] <=> (R)-3-Hydroxybutanoate [cytosol]

73. t_5Deoxyadenosine
   5'-Deoxyadenosine [boundary] <=> 5'-Deoxyadenosine [cytosol]

74. t_Acetoacetate
   Acetoacetate [boundary] <=> Acetoacetate [cytosol]

75. t_Citrate
   Citrate [boundary] <=> Citrate [cytosol]

76. t_CysGly
   Cys-Gly [boundary] <=> Cys-Gly [cytosol]

77. t_Glycine
   Glycine [boundary] <=> Glycine [cytosol]

78. t_Glycolaldehyde
   Glycolaldehyde [boundary] <=> Glycolaldehyde [cytosol]

79. t_LProline
   L-Proline [boundary] <=> L-Proline [cytosol]

80. t_Maltohexaose
   Maltohexaose [boundary] <=> Maltohexaose [cytosol]

81. t_Methanol
   Methanol [boundary] <=> Methanol [cytosol]

82. t_NAcetylDglucosamine
   N-Acetyl-D-glucosamine [boundary] <=> N-Acetyl-D-glucosamine [cytosol]

83. t_PM
   PM [boundary] <=> PM [cytosol]

84. t_Putrescine
   Putrescine [boundary] <=> Putrescine [cytosol]

85. t_Pyridoxal
   Pyridoxal [boundary] <=> Pyridoxal [cytosol]

86. t_Riboflavin
   Riboflavin [boundary] <=> Riboflavin [cytosol]

87. t_Spermidine
   Spermidine [boundary] <=> Spermidine [cytosol]

88. t_Sucrose
   Sucrose [boundary] <=> Sucrose [cytosol]

89. t_Thiamin
   Thiamin [boundary] <=> Thiamin [cytosol]

90. t_Thymidine
   Thymidine [boundary] <=> Thymidine [cytosol]

91. t_Uracil
   Uracil [boundary] <=> Uracil [cytosol]

92. t_Uridine
   Uridine [boundary] <=> Uridine [cytosol]

93. t_Mn2+
   Mn2+ [boundary] <=> Mn2+ [cytosol]

94. t_Fumarate
   Fumarate [boundary] <=> Fumarate [cytosol]

95. t_Adenine
   Adenine [boundary] <=> Adenine [cytosol]

96. t_Nicotinamide
   Nicotinamide [boundary] <=> Nicotinamide [cytosol]

97. t_4-Hydroxybenzoate
   4-Hydroxybenzoate [boundary] <=> 4-Hydroxybenzoate [cytosol]

98. t_Co2+
   Co2+ [boundary] <=> Co2+ [cytosol]

99. t_D-Glutamate
   D-Glutamate [boundary] <=> D-Glutamate [cytosol]

100. t_Chorismate
   Chorismate [boundary] <=> Chorismate [cytosol]

101. t_Folate
   Folate [boundary] <=> Folate [cytosol]

102. t_N-Acetyl-D-mannosamine
   N-Acetyl-D-mannosamine [boundary] <=> N-Acetyl-D-mannosamine [cytosol]

103. t_Siroheme
   Siroheme [boundary] <=> Siroheme [cytosol]

104. t_Menaquinone 7
   Menaquinone 7 [boundary] <=> Menaquinone 7 [cytosol]

105. NADH dehydrogenase (menaquinone-7 & 4 protons), EC 1.6.5.3
   NADH [cytosol] + 5 H+ [cytosol] + Menaquinone 7 [cytosol] => NAD [cytosol] + mql7 [cytosol] + 4 H+ [extracellularC]

106. NADH dehydrogenase (Menaquinone 7 & 2 protons)
   NADH [cytosol] + 3 H+ [cytosol] + Menaquinone 7 [cytosol] => NAD [cytosol] + mql7 [cytosol] + 2 H+ [extracellularC]

107. t_2-Demethylmenaquinone 8
   2-Demethylmenaquinone 8 [boundary] <=> 2-Demethylmenaquinone 8 [cytosol]

108. NADH dehydrogenase (demethylmenaquinone-8 & 3 protons) (periplasm), EC 1.6.5.3
   NADH [cytosol] + 2-Demethylmenaquinone 8 [cytosol] + H+ [extracellularC] => NAD [cytosol] + 2-Demethylmenaquinol 8 [cytosol]

109. NADH dehydrogenase (demethylmenaquinone-8 & 2.8 protons), EC 1.6.5.3
   NADH [cytosol] + 3.8 H+ [cytosol] + 2-Demethylmenaquinone 8 [cytosol] => NAD [cytosol] + 2-Demethylmenaquinol 8 [cytosol] + 2.8 H+ [extracellularC]

110. t_Menaquinone 8
   Menaquinone 8 [boundary] <=> Menaquinone 8 [cytosol]

111. NADH dehydrogenase (menaquinone-8 & 3 protons) (periplasm), EC 1.6.5.3
   NADH [cytosol] + 4 H+ [cytosol] + Menaquinone 8 [cytosol] => NAD [cytosol] + Menaquinol 8 [cytosol] + 3 H+ [extracellularC]

112. NADH dehydrogenase (menaquinone-8 & 2 protons), EC 1.6.5.3
   NADH [cytosol] + 3 H+ [cytosol] + Menaquinone 8 [cytosol] => NAD [cytosol] + Menaquinol 8 [cytosol] + 2 H+ [extracellularC]

113. t_Ubiquinone-8
   Ubiquinone-8 [boundary] <=> Ubiquinone-8 [cytosol]

114. t_2-Oxobutyrate
   2-Oxobutyrate [boundary] <=> 2-Oxobutyrate [cytosol]

115. t_Glycerol-3-phosphate
   Glycerol-3-phosphate [boundary] <=> Glycerol-3-phosphate [cytosol]

116. t_H+
   H+ [boundary] <=> H+ [cytosol]

117. t_Nicotinamide ribonucleotide
   Nicotinamide ribonucleotide [boundary] <=> Nicotinamide ribonucleotide [cytosol]

118. t_PAN
   PAN [boundary] <=> PAN [cytosol]

119. t_Pyridoxal phosphate
   Pyridoxal phosphate [boundary] <=> Pyridoxal phosphate [cytosol]

120. t_Zn2+
   Zn2+ [boundary] <=> Zn2+ [cytosol]

121. t_1,2-Diacyl-sn-glycerol dioctadecanoyl
   1,2-Diacyl-sn-glycerol dioctadecanoyl [boundary] <=> 1,2-Diacyl-sn-glycerol dioctadecanoyl [cytosol]

122. t_meso-2,6-Diaminopimelate
   meso-2,6-Diaminopimelate [boundary] <=> meso-2,6-Diaminopimelate [cytosol]

123. t_L-Serine
   L-Serine [boundary] <=> L-Serine [cytosol]

124. t_D-Mannose
   D-Mannose [boundary] <=> D-Mannose [cytosol]

125. t_beta D-Galactose
   beta D-Galactose [boundary] <=> beta D-Galactose [cytosol]

126. t_Starch
   Starch [boundary] <=> Starch [cytosol]

127. t_octanoate
   octanoate [boundary] <=> octanoate [cytosol]

128. t_Amylose
   Amylose [boundary] <=> Amylose [cytosol]

129. t_Raffinose_Melitose
   Melitose [boundary] <=> Melitose [cytosol]

130. t_Isovaleric_acid
   Isovaleric acid [boundary] <=> Isovaleric acid [cytosol]

131. t_H2O2
   H2O2 [boundary] <=> H2O2 [cytosol]

132. t_Nitric_oxide
   NO [boundary] <=> NO [cytosol]

133. NADH dehydrogenase (ubiquinone-8 & 3 protons) (periplasm), EC 1.6.5.3
   NADH [cytosol] + 4 H+ [cytosol] + Ubiquinone-8 [cytosol] => NAD [cytosol] + Ubiquinol-8 [cytosol] + 3 H+ [extracellularC]

134. NADH:ubiquinone oxidoreductase, EC 1.6.5.3, 1.6.99.3
   QH2 [cytosol] => Q [cytosol] + 2 H+ [extracellularC]

135. NADH dehydrogenase (ubiquinone-8 & 4 protons), EC 1.6.5.3
   NADH [cytosol] + 5 H+ [cytosol] + Ubiquinone-8 [cytosol] => NAD [cytosol] + Ubiquinol-8 [cytosol] + 4 H+ [extracellularC]

136. NADH dehydrogenase (methylmenaquinone-7 & 4 protons), EC 1.6.5.3
   NADH [cytosol] + 5 H+ [cytosol] + methylmenaquinone 7 [cytosol] => NAD [cytosol] + methymenaquinol 7 [cytosol] + 4 H+ [extracellularC]

137. NADH dehydrogenase (ubiquinone-8 & 3.5 protons), EC 1.6.5.3
   NADH [cytosol] + 4.5 H+ [cytosol] + Ubiquinone-8 [cytosol] => NAD [cytosol] + Ubiquinol-8 [cytosol] + 3.5 H+ [extracellularC]

138. t_Sulfite
   Sulfite [boundary] <=> Sulfite [cytosol]